L-methionine biosynthesis via de novo pathway in Komagataeibacter sucrofermentans

Class: Amino-acid biosynthesis. Proteins placed by automatic annotation (unreviewed entries).

Sub-pathway: L-homocysteine from O-succinyl-L-homoserine
Step 1 of 1. Genes: metZ (CFR77_13410, A0A318QS01)
  O-succinyl-L-homoserine + hydrogen sulfide = L-homocysteine + succinate [RHEA:27826]

Sub-pathway: L-homoserine from L-aspartate
Step 1 of 3: aspartate kinase (EC 2.7.2.4). Genes: CFR77_04910 (A0A318QR95)
  L-aspartate + ATP = 4-phospho-L-aspartate + ADP [RHEA:23776]
Step 2 of 3: aspartate-semialdehyde dehydrogenase (EC 1.2.1.11). Genes: asd (CFR77_11015, A0A318QLQ1)
  L-aspartate 4-semialdehyde + phosphate + NADP(+) = 4-phospho-L-aspartate + NADPH + H(+) [RHEA:24284]

Sub-pathway: L-methionine from L-homocysteine (MetH route)
Step 1 of 1: methionine synthase (EC 2.1.1.13). Genes: metH (CFR77_12330, A0A318QSL0)
  (6S)-5-methyl-5,6,7,8-tetrahydrofolate + L-homocysteine = (6S)-5,6,7,8-tetrahydrofolate + L-methionine [RHEA:11172]

Sub-pathway: O-acetyl-L-homoserine from L-homoserine
Step 1 of 1: homoserine O-acetyltransferase (EC 2.3.1.31). Genes: metAA (CFR77_08905, A0A318QH80), metXA (CFR77_06740, A0A318QQ39)
  L-homoserine + acetyl-CoA = O-acetyl-L-homoserine + CoA [RHEA:13701]

Not placed at a step:
Other members. Genes: CFR77_07755 (A0A318QJN6)
